1-deoxy-D-xylulose 5-phosphate biosynthesis in Catellatospora coxensis

Class: Metabolic intermediate biosynthesis. Proteins placed by automatic annotation (unreviewed entries).

Sub-pathway: 1-deoxy-D-xylulose 5-phosphate from D-glyceraldehyde 3-phosphate and pyruvate
Step 1 of 1: 1-deoxy-D-xylulose-5-phosphate synthase (EC 2.2.1.7). Genes: dxs (Cco03nite_74520, A0A8J3KXD9)
  D-glyceraldehyde 3-phosphate + pyruvate + H(+) = 1-deoxy-D-xylulose 5-phosphate + CO2 [RHEA:12605]
